A KEGG organism pathway
Organism: Haliscomenobacter hydrossis (Prokaryotes > Bacteria > Bacteroidota > Haliscomenobacter)
The steps and any description are KEGG's general ones. This genome's genes are matched to them by orthology.

Reaction sequence 1
1. Pyruvate => (R)-2-Methylmalate. Acetyl-CoA + Pyruvate + H2O <=> (R)-2-Methylmalate + CoA (R07399, EC 2.3.3.21). Catalysed by (R)-citramalate synthase: Halhy_2015.
2. (R)-2-Methylmalate <=> 2-Methylmaleate. (R)-2-Methylmalate <=> 2-Methylmaleate + H2O (R03896, EC 4.2.1.35). Catalysed by 3-isopropylmalate/(R)-2-methylmalate dehydratase large subunit: Halhy_2013; 3-isopropylmalate/(R)-2-methylmalate dehydratase small subunit: Halhy_2014.
3. 2-Methylmaleate <=> D-erythro-3-Methylmalate. 2-Methylmaleate + H2O <=> D-erythro-3-Methylmalate (R03898, EC 4.2.1.35). Catalysed by 3-isopropylmalate/(R)-2-methylmalate dehydratase large subunit: Halhy_2013; 3-isopropylmalate/(R)-2-methylmalate dehydratase small subunit: Halhy_2014.
4. D-erythro-3-Methylmalate <=> 2-Oxobutanoate. 2-Oxobutanoate + CO2 + NADH + H+ <=> D-erythro-3-Methylmalate + NAD+ (R00994, EC 1.1.1.85). Catalysed by 3-isopropylmalate dehydrogenase: Halhy_2016, Halhy_5951.

Further reactions
- Pyruvate => (S)-2-Acetolactate. (S)-2-Acetolactate + CO2 <=> 2 Pyruvate (R00226, EC 2.2.1.6). Catalysed by acetolactate synthase I/II/III large subunit: Halhy_6525; acetolactate synthase I/III small subunit: Halhy_6524.
- Itaconate <=> Itaconyl-CoA. ATP + Itaconate + CoA <=> ADP + Orthophosphate + Itaconyl-CoA (R02404, EC 6.2.1.5). Catalysed by succinyl-CoA synthetase alpha subunit: Halhy_4779; succinyl-CoA synthetase beta subunit: Halhy_5799.

Name of this pathway: C5-Branched dibasic acid metabolism - Haliscomenobacter hydrossis
KEGG pathway hhy00660
Class: Metabolism > Carbohydrate metabolism

Modules complete in this genome
- Isoleucine biosynthesis, pyruvate => 2-oxobutanoate (M00535)
